Organism: Brassica napus
Source: MapMan bin assignment (PLAZA 5.0)

Large subunit (4):
A08p23650, A10p29050, C03p77790, C07p29080

Small subunit (7):
C07p36140, C07p13690, A06p41510, A07p08830, C02p53700, C01p40170, A02p35020

MapMan bin: Nucleotide metabolism > deoxynucleotides > biosynthesis > ribonucleoside-diphosphate reductase heterodimer
Identifier: 6.3.1.1
Parent bin: Nucleotide metabolism > deoxynucleotides > biosynthesis
Child terms with annotated genes: Nucleotide metabolism > deoxynucleotides > biosynthesis > ribonucleoside-diphosphate reductase heterodimer > large subunit (4); Nucleotide metabolism > deoxynucleotides > biosynthesis > ribonucleoside-diphosphate reductase heterodimer > small subunit (7)
